Organism: Physcomitrium patens
Source: MapMan bin assignment (PLAZA 5.0)

Component BLOS1 (1):
- LOC112272941 (biogenesis of lysosome-related organelles complex 1 subunit 1)

Component BLOS2 (1):
LOC112273989

MapMan bin: Vesicle trafficking > endocytic trafficking > Retromer-mediated protein recycling > BLOC-1 regulatory complex
Identifier: 22.4.2.4
Parent bin: Vesicle trafficking > endocytic trafficking > Retromer-mediated protein recycling
Child terms with annotated genes: Vesicle trafficking > endocytic trafficking > Retromer-mediated protein recycling > BLOC-1 regulatory complex > component BLOS1 (1); Vesicle trafficking > endocytic trafficking > Retromer-mediated protein recycling > BLOC-1 regulatory complex > component BLOS2 (1)
